Organism: Thermanaerosceptrum fracticalcis DRI-13, genome GCF_000746025.2 (Clostridia); 6 of 9 orthologous groups of one pathway present.

- FolE, GTP cyclohydrolase I (COG0302; EC 3.5.4.16): BR63_RS05405 (WP_034426089.1, 186 aa)
  GTP + H2O = 7,8-dihydroneopterin 3'-triphosphate + formate + H(+)
- NIF3, GTP cyclohydrolase II (COG0327; EC 3.5.4.16): BR63_RS02430 (WP_034422769.1, 316 aa), BR63_RS07145 (WP_034422302.1, 370 aa), BR63_RS09885 (WP_243269973.1, 276 aa), BR63_RS12080 (WP_034420650.1, 336 aa)
  GTP + H2O = 7,8-dihydroneopterin 3'-triphosphate + formate + H(+)
- FolB, Dihydroneopterin aldolase (COG1539; EC 4.1.2.25): BR63_RS14580 (WP_051966200.1, 129 aa)
  7,8-dihydroneopterin = 6-hydroxymethyl-7,8-dihydropterin + glycolaldehyde
- FolK, 7,8-dihydro-6-hydroxymethylpterin-pyrophosphokinase (COG0801; EC 2.7.6.3): BR63_RS14585 (WP_051966199.1, 165 aa)
  6-hydroxymethyl-7,8-dihydropterin + ATP = (7,8-dihydropterin-6-yl)methyl diphosphate + AMP + H(+)
- FolP, Dihydropteroate synthase (COG0294; EC 2.5.1.15): BR63_RS14575 (WP_034425257.1, 401 aa)
  (7,8-dihydropterin-6-yl)methyl diphosphate + 4-aminobenzoate = 7,8-dihydropteroate + diphosphate
- FolC, Folylpolyglutamate synthase/Dihydrofolate synthase (COG0285; EC 6.3.2.12;EC 6.3.2.17): BR63_RS15625 (WP_034425323.1, 432 aa)
  7,8-dihydropteroate + L-glutamate + ATP = 7,8-dihydrofolate + ADP + phosphate + H(+); (6S)-5,6,7,8-tetrahydrofolyl-(gamma-L-Glu)(n) + L-glutamate + ATP = (6S)-5,6,7,8-tetrahydrofolyl-(gamma-L-Glu)(n+1) + ADP + phosphate + H(+)
Not found in this genome: FolE2 (COG1469), PhoA (COG1785), FolA (COG0262)

Pathway or system: Folate biosynthesis.
